MapMan bin: RNA processing > organelle machinery > RNA modification > C-to-U RNA editing > PPR-type RNA editing factor activities > RNA editing factor (SLG1)
Species: Tarenaya hassleriana
Database: MapMan bin assignment (PLAZA 5.0)
Identifier: 16.11.3.3.4.31
Parent bin: RNA processing > organelle machinery > RNA modification > C-to-U RNA editing > PPR-type RNA editing factor activities

Genes assigned to this bin (1):
- THA.LOC104800463
